Organism: Spirodela polyrhiza
Source: MapMan bin assignment (MapMan store resource 545)

Genes assigned to this bin (1):
- spipo24g0024100

MapMan bin: Protein translocation > endoplasmic reticulum > co-translational insertion system > SRP (signal recognition particle) complex > component SRP19
Identifier: 23.3.1.1.1
Parent bin: Protein translocation > endoplasmic reticulum > co-translational insertion system > SRP (signal recognition particle) complex
